Homoserine biosynthesis

Organism: Ananas comosus
Source: Plant Reactome R-ACO-1119295; GO: L-homoserine biosynthetic process (GO:0009090)

Inferred computationally, by protein orthology, from the curated rice pathway; names of forms and residue numbers follow that pathway's proteins.

Part of: Amino acid biosynthesis

Steps in order:

1. aspartate kinase
Inputs: L-Asp + ATP
Outputs: L-aspartyl-4-phosphate + ADP
Takes place in: cytosol
Catalyst: aspartate kinase, aspartate kinase activity (EC 2.7.2.4)
Where:
  L-Asp = L-aspartate(1-)
  L-aspartyl-4-phosphate = 4-phospho-L-aspartic acid
  aspartate kinase = any of LOC109723452, Aco017091.1.path1
Next: step 2
Leads on, in another pathway, to: aspartate-semialdehyde dehydrogenase plastidic (in Lysine biosynthesis VI)

2. aspartate-semialdehyde dehydrogenase
Inputs: L-aspartyl-4-phosphate + NADPH + H+
Outputs: L-aspartate-semialdehyde + NADP+ + Pi
Takes place in: cytosol
Catalyst: aspartate-semialdehyde dehydrogenase, aspartate-semialdehyde dehydrogenase (NADP+) activity (EC 1.2.1.11)
Where:
  L-aspartate-semialdehyde = L-aspartic 4-semialdehyde
  aspartate-semialdehyde dehydrogenase = any of Homologues of semialdehyde dehydrogenase (LOC_OS03G42110.1), LOC109715281
  Homologues of semialdehyde dehydrogenase (LOC_OS03G42110.1) = any of LOC109712280, LOC109722501
Next: step 3

3. homoserine dehydrogenase
Inputs: L-aspartate-semialdehyde + H+ + NAD(P)H
Outputs: homoserine + NAD(P)+
Takes place in: cytosol
Catalyst: homoserine dehydrogenase, homoserine dehydrogenase activity (EC 1.1.1.3)
Where:
  NAD(P)H = any of NADH, NADPH
  homoserine = L-homoserine
  NAD(P)+ = any of NAD+, NADP+
  homoserine dehydrogenase = any of LOC109719178, Aco017091.1.path1
Leads on, in another pathway, to: homoserine kinase (in Methionine biosynthesis II)

Genes (6): Aco017091.1.path1, LOC109712280, LOC109715281, LOC109719178, LOC109722501, LOC109723452